Citrate cycle (TCA cycle) in Protochlamydia amoebophila (strain UWE25)
Subsystem of Path2Models BMID000000140221, a genome-scale metabolic model of Protochlamydia amoebophila (strain UWE25). It holds 25 reactions and 25 genes.
The model assigns no subsystems; reactions are grouped by the KEGG pathway of their KEGG reaction, so a group may be only a fragment of its pathway. Arrows are two-way because the pipeline did not curate directions.

1. oxalosuccinate carboxy-lyase (2-oxoglutarate-forming) (MNXR5404_i), EC 1.1.1.41, 1.1.1.42, 4.1.1.-
   H(+) + oxalatosuccinate(3-) <-> CO(2) + 2-oxoglutarate  (intracellular)
   Genes: pc1783
   KEGG R00268

2. R00621 (MNXR59171_i), EC 1.2.4.2
   2 H(+) + 2-oxoglutarate + Thiamine diphosphate <-> CO(2) + 3-Carboxy-1-hydroxypropyl-ThPP  (intracellular)
   Genes: pc1090 or pc0151 or pc1088 or pc1089
   KEGG R00621

3. R03316 (MNXR59473_i), EC 1.2.4.2
   [Dihydrolipoyllysine-residue succinyltransferase] S-succinyldihydrolipoyllysine + Thiamine diphosphate <-> 3-Carboxy-1-hydroxypropyl-ThPP + Enzyme N6-(lipoyl)lysine  (intracellular)
   Genes: pc1090 or pc0151 or pc1088 or pc1089
   KEGG R03316

4. R03270 (MNXR59470_i), EC 1.2.4.1
   H(+) + [Dihydrolipoyllysine-residue acetyltransferase] S-acetyldihydrolipoyllysine + Thiamine diphosphate <-> 2-Hydroxyethyl-ThPP + Enzyme N6-(lipoyl)lysine  (intracellular)
   Genes: pc1732 or pc1733 or pc0151 or pc1088 or pc1731
   KEGG R03270

5. pyruvate:thiamin diphosphate acetaldehydetransferase (decarboxylating) (MNXR59103_i), EC 1.2.4.1, 2.2.1.6, 4.1.1.1
   H(+) + H(+) + pyruvate + Thiamine diphosphate <-> CO(2) + 2-Hydroxyethyl-ThPP  (intracellular)
   Genes: pc1732 or pc1733 or pc0151 or pc1088 or pc1731 or MetaCyc_GH0M_1768_MONOMER or MetaCyc_GH0M_1769_MONOMER
   KEGG R00014

6. GTP:oxaloacetate carboxy-lyase (adding GTP;phosphoenolpyruvate-forming) (MNXR55831_i), EC 4.1.1.32
   H(+) + oxaloacetate + GTP <-> CO(2) + GDP(2-) + phosphoenolpyruvate  (intracellular)
   Genes: pc1371 or MetaCyc_GH0M_1401_MONOMER
   KEGG R00431

7. ITP:oxaloacetate carboxy-lyase (adding ITP; phosphoenolpyruvate-forming) (MNXR57656_i), EC 4.1.1.32, 4.1.1.49
   H(+) + CO(2) + phosphoenolpyruvate + IDP <-> ITP(3-) + oxaloacetate  (intracellular)
   Genes: pc1371
   KEGG R00726

8. Succinate:CoA ligase (IDP-forming) (MNXR59181_i), EC 6.2.1.4
   H(+) + phosphate + IDP + succinyl-CoA(5-) <-> CoA + succinate(2-) + ITP(3-)  (intracellular)
   Genes: pc1297 or pc1298
   KEGG R00727

9. Succinate:CoA ligase (ADP-forming) (MNXR4958_i), EC 6.2.1.4, 6.2.1.5
   ADP + phosphate + succinyl-CoA(5-) <-> CoA + succinate(2-) + ATP  (intracellular)
   Genes: pc1297 or pc1298
   KEGG R00405

10. Succinate:CoA ligase (GDP-forming) (MNXR55927_i), EC 6.2.1.4
   H(+) + CoA + succinate(2-) + GTP <-> GDP(2-) + phosphate + succinyl-CoA(5-)  (intracellular)
   Genes: pc1297 or pc1298
   KEGG R00432

11. succinyl-CoA:enzyme N6-(dihydrolipoyl)lysine S-succinyltransferase (MNXR15076_i), EC 2.3.1.61
   dihydrolipoylprotein + succinyl-CoA(5-) <-> CoA + [Dihydrolipoyllysine-residue succinyltransferase] S-succinyldihydrolipoyllysine  (intracellular)
   Genes: pc1089 or pc0151 or pc1088 or pc1090
   KEGG R02570

12. 2-oxoglutarate:ferredoxin oxidoreductase (decarboxylating) (MNXR3972_i), EC 1.2.7.3
   2 H(+) + CO(2) + 2 reduced ferredoxin + succinyl-CoA(5-) <-> CoA + 2 oxidized ferredoxin + 2-oxoglutarate  (intracellular)
   Genes: pc0151 or pc1088 or pc1089 or pc1090
   KEGG R01197

13. Isocitrate:NAD+ oxidoreductase (decarboxylating) (MNXR31728_i), EC 1.1.1.286, 1.1.1.41
   NAD(+) + isocitrate(3-) <-> NADH(2-) + CO(2) + 2-oxoglutarate  (intracellular)
   Genes: pc1783
   KEGG R00709

14. pyruvate:ferredoxin 2-oxidoreductase (CoA-acetylating) (MNXR56605_i), EC 1.2.7.-, 1.2.7.1
   H(+) + CO(2) + reduced ferredoxin + acetyl-CoA(4-) <-> CoA + oxidized ferredoxin + pyruvate  (intracellular)
   Genes: pc0151 or pc1088 or pc1731 or pc1732 or pc1733
   KEGG R01196

15. ATP:oxaloacetate carboxy-lyase (transphosphorylating;phosphoenolpyruvate-forming) (MNXR4383_i), EC 4.1.1.49
   CO(2) + ADP + phosphoenolpyruvate <-> ATP + oxaloacetate  (intracellular)
   Genes: pc1371
   KEGG R00341

16. acetyl-CoA:oxaloacetate C-acetyltransferase (thioester-hydrolysing) (MNXR1298_i), EC 2.3.3.1, 2.3.3.3, 4.1.3.7
   H2O + acetyl-CoA(4-) + oxaloacetate <-> H(+) + CoA + citrate  (intracellular)
   Genes: pc1771 or MetaCyc_GH0M_1807_MONOMER
   KEGG R00351

17. citrate hydro-lyase (cis-aconitate-forming) (MNXR443_i), EC 4.2.1.3, 4.2.1.4
   H2O + cis-aconitate(3-) <-> citrate  (intracellular)
   Genes: pc0865 or MetaCyc_GH0M_889_MONOMER
   KEGG R01325

18. acetyl-CoA:oxaloacetate C-acetyltransferase [(pro-S)-carboxymethyl-forming, ADP-phosphorylating] (MNXR389_i), EC 2.3.3.8, 4.1.3.6
   CoA + citrate + ATP <-> acetyl-CoA(4-) + oxaloacetate + ADP + phosphate  (intracellular)
   Genes: pc1771
   KEGG R00352

19. acetyl-CoA:enzyme N6-(dihydrolipoyl)lysine S-acetyltransferase (MNXR15075_i), EC 2.3.1.12
   dihydrolipoylprotein + acetyl-CoA(4-) <-> CoA + [Dihydrolipoyllysine-residue acetyltransferase] S-acetyldihydrolipoyllysine  (intracellular)
   Genes: pc1731 or pc0151 or pc1088 or pc1732 or pc1733
   KEGG R02569

20. (S)-malate:NAD+ oxidoreductase (MNXR3464_i), EC 1.1.1.299, 1.1.1.37, 1.1.1.38
   H(+) + NADH(2-) + oxaloacetate <-> NAD(+) + (S)-malate  (intracellular)
   Genes: pc1772 or MetaCyc_GH0M_1808_MONOMER
   KEGG R00342

21. (S)-malate hydro-lyase (fumarate-forming) (MNXR2338_i), EC 4.2.1.2
   H2O + fumarate(2-) <-> (S)-malate  (intracellular)
   Genes: pc1660 or MetaCyc_GH0M_1696_MONOMER
   KEGG R01082

22. enzyme N6-(dihydrolipoyl)lysine:NAD+ oxidoreductase (MNXR60456_i), EC 1.8.1.4
   H(+) + NADH(2-) + Enzyme N6-(lipoyl)lysine <-> dihydrolipoylprotein + NAD(+)  (intracellular)
   Genes: pc0151 or pc1088 or pc1089 or pc1090 or pc1731 or pc1732 or pc1733
   KEGG R07618

23. Succinate:ubiquinone oxidoreductase (MNXR35686_i), EC 1.3.5.1
   succinate(2-) + Ubiquinone <-> Ubiquinol + fumarate(2-)  (intracellular)
   Genes: pc1841 or pc1842 or pc1843
   KEGG R02164

24. Isocitrate:NADP+ oxidoreductase (MNXR35657_i), EC 1.1.1.42
   H(+) + oxalatosuccinate(3-) + NADPH <-> NADP(+) + isocitrate(3-)  (intracellular)
   Genes: pc1783
   KEGG R01899

25. isocitrate hydro-lyase (cis-aconitate-forming) (MNXR30609_i), EC 4.2.1.3
   H2O + cis-aconitate(3-) <-> isocitrate(3-)  (intracellular)
   Genes: pc0865
   KEGG R01900